Organism: Magnolia biondii
Source: MapMan bin assignment (PLAZA 5.0)

Genes assigned to this bin (1):
- MBI18_g09767_MAGBIO

MapMan bin: External stimuli response > light > UV-B light > regulatory protein (RUP)
Identifier: 26.1.3.3
Parent bin: External stimuli response > light > UV-B light
